A KEGG organism pathway
Organism: Streptomyces lividans (Prokaryotes > Bacteria > Actinomycetota > Streptomyces)
Projected from a reference pathway through KEGG orthologs, so not all of it need apply to this organism.

[Interactions and regulation (reference wiring, genes placed by orthology)]
SLIV_11590 [MMAB] activates Cob(II)alamin by binding.
Cobamide coenzyme binds SLIV_11495 [MMAA].

[Genes]
SLIV_11590: Cob(I)yrinic acid a,c-diamide adenosyltransferase [K00798; EC 2.5.1.17]
SLIV_11495: Putative GTPase [K07588; EC 3.6.5.-]
metH (SLIV_29460): Methionine synthase [K00548; EC 2.1.1.13]

This pathway is Cobalamin transport and metabolism - Streptomyces lividans.
KEGG pathway slv04980
Class: Organismal Systems > Digestive system
